MapMan bin: Cell cycle organisation > mitosis and meiosis > chromatin condensation > condensin II complex > component CAP-H2
Species: Gossypium hirsutum
Database: MapMan bin assignment (PLAZA 5.0)
Identifier: 13.3.1.3.3
Parent bin: Cell cycle organisation > mitosis and meiosis > chromatin condensation > condensin II complex

Genes assigned to this bin (2):
- Gohir.D02G055700
- Gohir.A02G050800
